DUMP biosynthesis in Herbiconiux ginsengi

Class: Pyrimidine metabolism. Proteins placed by automatic annotation (unreviewed entries).

Sub-pathway: dUMP from dCTP
Step 1 of 1: dCTP deaminase (dUMP-forming) (EC 3.5.4.30). Genes: dcd (SAMN05216554_1358, A0A1H3MBR7)
  dCTP + 2 H2O = dUMP + NH4(+) + diphosphate [RHEA:19205]

Sub-pathway: dUMP from dCTP (dUTP route)
Step 2 of 2: dUTP diphosphatase (EC 3.6.1.23). Genes: dut (SAMN05216554_2016, A0A1H3PP36)
  dUTP + H2O = dUMP + diphosphate + H(+) [RHEA:10248]
